Glycosphingolipid biosynthesis - ganglio series - Phalacrocorax carbo (great cormorant)
KEGG pathway pcao00604
Organism: Phalacrocorax carbo (great cormorant) (Eukaryotes > Animals > Birds > other Neoaves)
Derived from the reference map by orthology, which does not show that the pathway is active here.
Class: Metabolism > Glycan biosynthesis and metabolism

## Glycosphingolipid biosynthesis, ganglio series, LacCer => GT3 (module M00069, complete in this genome)
Step 1: Lactosylceramide => GM3. CMP-N-acetylneuraminate + Lactosylceramide <=> CMP + GM3 (R05937, EC 2.4.3.9). Catalysed by lactosylceramide alpha-2,3-sialyltransferase (sialyltransferase 9): ST3GAL5 (104048930).
Step 2: GM3 => GD3. CMP-N-acetylneuraminate + GM3 <=> CMP + GD3 (R05940, EC 2.4.3.8). Catalysed by alpha-N-acetylneuraminate alpha-2,8-sialyltransferase (sialyltransferase 8A): ST8SIA1 (104043589).
Step 3: GD3 => GT3. CMP-N-acetylneuraminate + GD3 <=> CMP + GT3 (R05947, EC 2.4.3.8). Catalysed by alpha-N-acetyl-neuraminate alpha-2,8-sialyltransferase (sialyltransferase 8E): ST8SIA5 (104052034), 104053428; alpha-N-acetylneuraminate alpha-2,8-sialyltransferase (sialyltransferase 8A): ST8SIA1.

## Further reactions
  Asialo-GM1 => GM1b. CMP-N-acetylneuraminate + Asialo-GM1 <=> CMP + GM1b (R05957, EC 2.4.3.2). Catalysed by beta-galactoside alpha-2,3-sialyltransferase (sialyltransferase 4A): ST3GAL1 (104047352); beta-galactoside alpha-2,3-sialyltransferase (sialyltransferase 4B): ST3GAL2 (104044575).
  GM1b => GD1c. CMP-N-acetylneuraminate + GM1b <=> CMP + GD1c (R05958). Catalysed by alpha-N-acetyl-neuraminate alpha-2,8-sialyltransferase (sialyltransferase 8E): ST8SIA5, 104053428.
  GM1b => GD1a. CMP-N-acetylneuraminate + GM1b <=> CMP + GD1a (R05959, EC 2.4.3.7). Catalysed by N-acetylgalactosaminide alpha-2,6-sialyltransferase (sialyltransferase 7C): ST6GALNAC3 (104052700); N-acetylgalactosaminide alpha-2,6-sialyltransferase (sialyltransferase 7E): ST6GALNAC5 (104052627).
  GM1 => GD1a. CMP-N-acetylneuraminate + GM1 <=> CMP + GD1a (R05942, EC 2.4.3.2). Catalysed by beta-galactoside alpha-2,3-sialyltransferase (sialyltransferase 4A): ST3GAL1; beta-galactoside alpha-2,3-sialyltransferase (sialyltransferase 4B): ST3GAL2.
  GD1a => GT1a. CMP-N-acetylneuraminate + GD1a <=> CMP + GT1a (R05943, EC 2.4.3.-). Catalysed by alpha-N-acetyl-neuraminate alpha-2,8-sialyltransferase (sialyltransferase 8E): ST8SIA5, 104053428.
  GM1 => GM2. GM1 + H2O <=> GM2 + D-Galactose (R06010, EC 3.2.1.23). Catalysed by beta-galactosidase: GLB1 (104041663).
  GM2 => GM3. GM2 + H2O <=> GM3 + N-Acetyl-D-galactosamine (R06004, EC 3.2.1.52). Catalysed by hexosaminidase: HEXB (104046414).
  GD1b => GT1b. CMP-N-acetylneuraminate + GD1b <=> CMP + GT1b (R05949, EC 2.4.3.2). Catalysed by beta-galactoside alpha-2,3-sialyltransferase (sialyltransferase 4A): ST3GAL1; beta-galactoside alpha-2,3-sialyltransferase (sialyltransferase 4B): ST3GAL2.
  GT1b => GQ1b. CMP-N-acetylneuraminate + GT1b <=> CMP + GQ1b (R05950, EC 2.4.99.-). Catalysed by alpha-N-acetyl-neuraminate alpha-2,8-sialyltransferase (sialyltransferase 8E): ST8SIA5, 104053428.

## Other genes on the map
  SLC33A1 (104053051): acetyl-coenzyme A transporter 1 [K03372; EC 2.3.1.-]

## Modules complete in this genome
  Glycosphingolipid biosynthesis, ganglio series, LacCer => GT3 (M00069)
